PI3K/AKT/mTOR - vitamin D3 signaling
Equus caballus pathway, WikiPathways WP4141
This pathway was inferred from Homo sapiens pathway WP4141.gpml (WP4141_r137951) with a 96.0% conversion rate.
Classified as: phosphatidylinositol 3-kinase-Akt signaling pathway; vitamin D signaling pathway; mTOR signaling pathway

Pathway representation of the model proposed by Ferreira et al. in the Figure 7 C of their article: "Proposed model for the mechanism of action of 1,25(OH)2D3 in human-monocyte-derived DCs. We hypothesize that VDR-bound 1,25(OH)2D3 activates the PI3K-Akt-mTOR pathway via either forming a complex and phosphorylating the regulatory subunit of PI3K, or by other unknown mechanisms. This releases and activates the catalytic subunit, which unleashes the PI3K downstream pathway. Among other functions, activation of this pathway promotes the expression of different key glycolytic enzymes, which induces glycolysis. Control of surface marker expression and cytokine production by 1,25(OH)2D3 might arise from its impact on the PI3K pathway, which can control essential transcription factors (e.g., GSK-3β and NF-κB nuclear translocation) or from the direct regulation of transcription factors, key metabolic bifunctional enzymes, and RNA binding proteins. In the absence of glucose or glycolysis, an increase in the AMP/ATP ratio will be sensed by AMPK, which, in turn, phosphorylates TSC2 and blocks activation of the mTOR complex and its downstream processes. We further consider that the increase in OXPHOS also seen in 1,25D3-DCs is derived from the excess pyruvate generated during induced glycolysis, in addition to the control of metabolic enzymes from the oxidative branch by 1,25(OH)2D3".


Proteins on this pathway have targeted assays available via the CPTAC Assay Portal.

Interactions (the order is not curated; it follows the arrows of the diagram):
1. 1,25-(OH)2-D3 -> VDR
2. VDR -> PIK3CA
3. VDR binds VDR:1,25-(OH)2-D3:RXRA complex (dashed line)
4. PIK3CA -> AKT1
5. AKT1 stimulates GLUT3
6. AKT1 stimulates HK3
7. AKT1 -| GSK3B
8. AKT1 stimulates PFKFB4
9. AKT1 -| TSC1
10. GLUT3 -> Glucose-6-P (Glucose-6-P intake)
11. Glucose-6-P -> HK3
12. HK3 -> Fructose-6-P
13. Fructose-6-P -> PFKFB4
14. PFKFB4 -> Fructose Bisphosphate
15. Fructose Bisphosphate => Pyruvate (dashed line)
16. Pyruvate -> PDHA1 [mitochondria]
17. Pyruvate -> Lactate
18. PDHA1 [mitochondria] stimulates [TCA Cycle] [mitochondria]
19. GSK3B -> RELA
20. GSK3B -| MYC
21. RELA binds RELA
22. RELA -> (IL10, IL12A)
23. MYC -> [Cell cycle]
24. VDR:1,25-(OH)2-D3:RXRA complex drives transcription or translation of (CYP24A1, MYC, PFKFB4)
25. RXRA binds VDR:1,25-(OH)2-D3:RXRA complex (dashed line)
26. MYC stimulates GLUT3
27. MYC stimulates HK3
28. (AMP, ATP) stimulates PRKAA2
29. PRKAA2 -> TSC1:TSC2 complex
30. TSC2 -| MTOR
31. MTOR -> Glycolytic enzymes
32. MTOR -| (DRA, CD80, CD86) (dashed line)
33. Glycolytic enzymes binds Glycolytic enzymes
34. Glycolytic enzymes -| (DRA, CD80, CD86) (dashed line)
35. MYC -> LDHA
36. AMP/ATP ratio binds AMP/ATP ratio
37. IL12A binds IL12A
38. IL10 binds IL10
39. ROS [mitochondria] binds ROS [mitochondria]
40. ATP [mitochondria] binds ATP [mitochondria]
41. Mitochondrial Membrane Potential [mitochondria] binds Mitochondrial Membrane Potential [mitochondria]

Genes and proteins (21): MTOR, PDHA1, DRA, HK3, AKT1, PIK3CA, PFKFB4, LDHA, CD80, GSK3B, TSC1, VDR, RXRA, PRKAA2, MYC, CD86, CYP24A1, TSC2, RELA, IL10, IL12A

Metabolites: Glucose-6-P, Pyruvate, AMP, Fructose Bisphosphate, ROS, Lactate, Fructose-6-P, 1,25-(OH)2-D3, ATP

Linked pathways: TCA Cycle; Cell cycle
Diagram labels: Complex formation; translocation
Notes on components:
- ROS: Reactive oxygen species
References:
- Ferreira GB et al. (2015) Vitamin D3 Induces Tolerance in Human Dendritic Cells by Activation of Intracellular Metabolic Pathways. Cell Rep. PMID 25660022